Glycine biosynthesis in Flavobacterium rakeshii

Class: Amino-acid biosynthesis. Proteins placed by automatic annotation (unreviewed entries).

Sub-pathway: glycine from L-serine
Step 1 of 1: glycine hydroxymethyltransferase (EC 2.1.2.1). Genes: glyA (GN157_04730, A0A6N8HE59)
  (6R)-5,10-methylene-5,6,7,8-tetrahydrofolate + glycine + H2O = (6S)-5,6,7,8-tetrahydrofolate + L-serine [RHEA:15481]
